DNA replication - Peptoclostridium acidaminophilum
KEGG pathway eac03030
Organism: Peptoclostridium acidaminophilum (Prokaryotes > Bacteria > Clostridia > Peptoclostridium)
Genes are placed on KEGG's reference pathway by orthology. The organism may not use every step.
Class: Genetic Information Processing > Replication and repair

## Genes
  dnaE (EAL2_c04550): DNA polymerase III subunit alpha [K02337; EC 2.7.7.7]
  polC (EAL2_c13260): DNA polymerase III polC-type [K03763; EC 2.7.7.7]
  dnaX (EAL2_c00380): DNA polymerase III subunit gamma/tau [K02343; EC 2.7.7.7]
  holB (EAL2_c01950): DNA polymerase III subunit delta' [K02341; EC 2.7.7.7]
  holA (EAL2_c14480): DNA-directed DNA polymerase III delta subunit [K02340; EC 2.7.7.7]
  dnaN (EAL2_c00020): DNA polymerase III subunit beta [K02338; EC 2.7.7.7]
  dnaC1 (EAL2_c10910): replicative DNA helicase DnaC [K02314; EC 5.6.2.3]
  dnaC2 (EAL2_c22060): replicative DNA helicase DnaC [K02314; EC 5.6.2.3]
  dnaG (EAL2_c13910): DNA primase DnaG [K02316; EC 2.7.7.101]
  ssb2 (EAL2_c10890): single-stranded DNA-binding protein 2 [K03111]
  ssb3 (EAL2_c22110): single-stranded DNA-binding protein 3 [K03111]
  EAL2_c13800: ribonuclease H [K03469; EC 3.1.26.4]
  EAL2_c12370: hypothetical protein [K03470; EC 3.1.26.4]
  rnhB (EAL2_c12380): ribonuclease HII [K03470; EC 3.1.26.4]
  polA2 (EAL2_c11350): DNA polymerase I [K02335; EC 2.7.7.7]
  ligA (EAL2_c07030): DNA ligase LigA [K01972; EC 6.5.1.2]
